RNA processing > pre-mRNA splicing > U2-type-intron-specific major spliceosome > U2 small nuclear ribonucleoprotein particle (snRNP) > U2AF pre-RNA splicing auxiliary factor heterodimer > small subunit U2AF1/U2AF35
Oryza sativa ssp. japonica, MapMan bin assignment (PLAZA 5.0)

Identifier: 16.2.1.2.11.1
Parent bin: RNA processing > pre-mRNA splicing > U2-type-intron-specific major spliceosome > U2 small nuclear ribonucleoprotein particle (snRNP) > U2AF pre-RNA splicing auxiliary factor heterodimer

Genes assigned to this bin (3):
- LOC4339621 (splicing factor U2af small subunit B)
- LOC9268567 (splicing factor U2af small subunit A-like)
- Os01g0667800
